7,8-dihydroneopterin triphosphate biosynthesis in Rheinheimera tangshanensis

Class: Cofactor biosynthesis. Proteins placed by automatic annotation (unreviewed entries).

Sub-pathway: 7,8-dihydroneopterin triphosphate from GTP
Step 1 of 1: GTP cyclohydrolase I (EC 3.5.4.16). Genes: folE (FU839_14960, A0A5C8LSK1), folE2 (FU839_14645, A0A5C8LVB8)
  GTP + H2O = 7,8-dihydroneopterin 3'-triphosphate + formate + H(+) [RHEA:17473]
